RNA biosynthesis > transcriptional regulation > AP2/ERF  transcription factor superfamily
Triticum dicoccoides, MapMan bin assignment (PLAZA 5.0)

Identifier: 15.5.7
Parent bin: RNA biosynthesis > transcriptional regulation
Child terms with annotated genes: RNA biosynthesis > transcriptional regulation > AP2/ERF  transcription factor superfamily > transcription factor (ERF) (106); RNA biosynthesis > transcriptional regulation > AP2/ERF  transcription factor superfamily > transcription factor (DREB) (52); RNA biosynthesis > transcriptional regulation > AP2/ERF  transcription factor superfamily > transcription factor (AP2) (39); RNA biosynthesis > transcriptional regulation > AP2/ERF  transcription factor superfamily > transcription factor (APD1) (1); RNA biosynthesis > transcriptional regulation > AP2/ERF  transcription factor superfamily > transcription factor (AP2-RAV) (15)

RNA biosynthesis > transcriptional regulation > AP2/ERF  transcription factor superfamily > transcription factor (ERF) (106):
- TRIDC1AG048840
- LOC119318968 (ethylene-responsive transcription factor 1-like)
- LOC119291671 (ethylene-responsive transcription factor ERF112-like)
- TRIDC5BG011730
- LOC119367596 (ethylene-responsive transcription factor ERN1-like)
- LOC119269270 (ethylene-responsive transcription factor 4-like)
- TRIDC1BG053060
- TRIDC1BG062310
- TRIDC2BG044860
- TRIDC4AG047460
- LOC119309504 (ethylene-responsive transcription factor 1-like)
- LOC119364141 (ethylene-responsive transcription factor ERF113-like)
- TRIDC4AG000090
- TRIDC4BG001690
- LOC119302548 (ethylene-responsive transcription factor ERF071-like)
- TRIDC2AG060230
- TRIDC2BG063680
- TRIDC6AG037570
- TRIDC1BG046040
- TRIDC6BG044450
- LOC119323036 (ethylene-responsive transcription factor 1-like)
- LOC119276437 (ethylene-responsive transcription factor CRF2-like)
- TRIDC1AG054430
- LOC119318182 (ethylene-responsive transcription factor 1-like)
- TRIDC7AG052640
- LOC119277269 (ethylene-responsive transcription factor 4-like)
- TRIDC6AG026220
- TRIDC3AG047220
- TRIDC3BG061100
- TRIDC3AG043030
- LOC119284519 (ethylene-responsive transcription factor TINY-like)
- TRIDC2AG043830
- TRIDC1BG055500
- TRIDC2AG075700
- LOC119348832 (ethylene-responsive transcription factor 8-like)
- TRIDC1BG062300
- LOC119294045 (ethylene-responsive transcription factor ERF096-like)
- LOC119334226 (ethylene-responsive transcription factor ERF003-like)
- TRIDC6AG057870
- TRIDC5AG037670
- LOC119268540 (pathogenesis-related genes transcriptional activator PTI6-like)
- LOC119359495 (ethylene-responsive transcription factor LEP-like)
- TRIDC6AG057480
- LOC119311220 (ethylene-responsive transcription factor ERF071-like)
- LOC119314992 (ethylene-responsive transcription factor ERF109-like)
- TRIDC5BG081800
- TRIDC3BG053470
- TRIDC6BG056120
- TRIDC1AG021290
- TRIDC2BG082780
- TRIDC5AG034820
- TRIDC5BG039790
- TRIDC1AG040510
- TRIDC2BG016110
- TRIDC6BG062820
- TRIDC2BG046480
- TRIDC6AG051470
- TRIDC3AG019890
- TRIDC2BG059760
- TRIDC1BG062280
- TRIDC2BG065430
- TRIDC4AG049410
- LOC119275748 (ethylene-responsive transcription factor 6-like)
- TRIDC2AG061600
- LOC119301273 (ethylene-responsive transcription factor ERF014-like)
- LOC119351844 (ethylene-responsive transcription factor ERF105-like)
- TRIDC6AG051460
- TRIDC2AG023680
- LOC119352149 (ethylene-responsive transcription factor ERF003-like)
- LOC119332344 (ethylene-responsive transcription factor 1-like)
- TRIDC5AG010070
- LOC119358997 (ethylene-responsive transcription factor FZP-like)
- LOC119289530 (ethylene-responsive transcription factor ERF096-like)
- TRIDC2BG076400
- LOC119297753 (ethylene-responsive transcription factor 1-like)
- TRIDC2AG060240
- TRIDC3AG054510
- TRIDC2BG063690
- LOC119266778 (ethylene-responsive transcription factor ERF118-like)
- TRIDC2BG016990
- TRIDC2AG070660
- LOC119318845 (ethylene-responsive transcription factor 1-like)
- TRIDC6BG056050
- LOC119341155 (ethylene-responsive transcription factor CRF1-like)
- TRIDC6AG053950
- TRIDC6BG060240
- TRIDC3BG025100
- TRIDC1BG026240
- LOC119368542 (ethylene-responsive transcription factor ERF003-like)
- TRIDC5AG017920
- TRIDC1BG038320
- TRIDC7BG009190
- TRIDC2AG056850
- LOC119332327 (ethylene-responsive transcription factor 1-like)
- LOC119324473 (ethylene-responsive transcription factor 1-like)
- LOC119332491 (ethylene-responsive transcription factor CRF1-like)
- LOC119274506 (ethylene-responsive transcription factor ERF118-like)
- LOC119308809 (pathogenesis-related genes transcriptional activator PTI6-like)
- LOC119322054 (ethylene-responsive transcription factor ERF096-like)
- TRIDC6BG032370
- TRIDC1AG046930
- TRIDC1AG046880
- TRIDC3BG048990
- LOC119368169 (ethylene-responsive transcription factor 6-like)
- TRIDC7BG045120
- TRIDC2AG041770

RNA biosynthesis > transcriptional regulation > AP2/ERF  transcription factor superfamily > transcription factor (DREB) (52):
- LOC119267142 (dehydration-responsive element-binding protein 2A)
- LOC119275913 (ethylene-responsive transcription factor ERF039-like)
- LOC119284734 (ethylene-responsive transcription factor ERF060-like)
- LOC119289154 (ethylene-responsive transcription factor ERF026-like)
- LOC119291418 (ethylene-responsive transcription factor ERF060-like)
- LOC119292946 (ethylene-responsive transcription factor ERF061-like)
- LOC119300084 (ethylene-responsive transcription factor ERF025-like)
- LOC119301421 (ethylene-responsive transcription factor RAP2-13-like)
- LOC119305425 (ethylene-responsive transcription factor ERF026-like)
- LOC119309186 (ethylene-responsive transcription factor RAP2-13-like)
- LOC119310204 (ethylene-responsive transcription factor ERF027-like)
- LOC119324188 (ethylene-responsive transcription factor RAP2-4-like)
- LOC119324265 (ethylene-responsive transcription factor ERF038-like)
- LOC119329151 (ethylene-responsive transcription factor RAP2-13-like)
- LOC119336446 (ethylene-responsive transcription factor RAP2-9-like)
- LOC119336719 (ethylene-responsive transcription factor RAP2-13-like)
- LOC119339823 (ethylene-responsive transcription factor ERF039-like)
- LOC119339990 (dehydration-responsive element-binding protein 2B)
- LOC119349647 (ethylene-responsive transcription factor ERF061-like)
- LOC119350509 (ethylene-responsive transcription factor ERF019-like)
- LOC119352144 (dehydration-responsive element-binding protein 2C-like)
- LOC119358079 (ethylene-responsive transcription factor ERF039-like)
- LOC119365313 (ethylene-responsive transcription factor ERF038-like)
- LOC119366077 (ethylene-responsive transcription factor ERF008-like)
- TRIDC1AG033510
- TRIDC1AG039320
- TRIDC2AG045250
- TRIDC2AG054100
- TRIDC2AG059890
- TRIDC2AG059920
- TRIDC2AG072290
- TRIDC2BG047910
- TRIDC2BG056800
- TRIDC2BG063390
- TRIDC2BG063410
- TRIDC2BG076200
- TRIDC3AG017110
- TRIDC3AG057600
- TRIDC3BG022560
- TRIDC3BG064630
- TRIDC4AG036100
- TRIDC4BG013800
- TRIDC6AG036260
- TRIDC6AG038650
- TRIDC6AG038670
- TRIDC6AG038690
- TRIDC6BG043120
- TRIDC6BG045560
- TRIDC6BG046380
- TRIDC7AG015090
- TRIDC7AG049660
- TRIDC7BG044180

RNA biosynthesis > transcriptional regulation > AP2/ERF  transcription factor superfamily > transcription factor (AP2) (39):
- LOC119288515 (AP2-like ethylene-responsive transcription factor AIL5)
- LOC119291121 (AP2-like ethylene-responsive transcription factor CRL5)
- LOC119293946 (AP2-like ethylene-responsive transcription factor BBM2)
- LOC119301675 (AP2-like ethylene-responsive transcription factor At1g16060)
- LOC119303296 (AP2-like ethylene-responsive transcription factor CRL5)
- LOC119303791 (APETALA2-like protein 2)
- LOC119309618 (AP2-like ethylene-responsive transcription factor At1g16060)
- LOC119310493 (AP2-like ethylene-responsive transcription factor At1g79700)
- LOC119311961 (AP2-like ethylene-responsive transcription factor CRL5)
- LOC119312488 (APETALA2-like protein 2)
- LOC119326730 (AP2-like ethylene-responsive transcription factor At1g79700)
- LOC119337927 (AP2-like ethylene-responsive transcription factor AIL1)
- LOC119338470 (AP2-like ethylene-responsive transcription factor AIL5)
- LOC119356843 (APETALA2-like protein 5)
- LOC119366078 (APETALA2-like protein 5)
- TRIDC1AG007920
- TRIDC1AG036610
- TRIDC1BG041600
- TRIDC2AG038290
- TRIDC2AG051980
- TRIDC2AG071190
- TRIDC2BG039960
- TRIDC2BG055290
- TRIDC2BG077040
- TRIDC3AG056320
- TRIDC3BG062990
- TRIDC4AG016710
- TRIDC4AG057670
- TRIDC4BG034110
- TRIDC5AG023830
- TRIDC5BG025010
- TRIDC6AG016840
- TRIDC6AG034450
- TRIDC6BG022350
- TRIDC6BG041060
- TRIDC7AG011180
- TRIDC7AG039080
- TRIDC7AG069270
- TRIDC7AG073330

RNA biosynthesis > transcriptional regulation > AP2/ERF  transcription factor superfamily > transcription factor (APD1) (1):
LOC119323149

RNA biosynthesis > transcriptional regulation > AP2/ERF  transcription factor superfamily > transcription factor (AP2-RAV) (15):
LOC119289963, TRIDC1AG054700, LOC119266852, TRIDC5AG070830, TRIDC3BG008320, TRIDC3AG006200, TRIDC4BG054730, TRIDC1BG062640, TRIDC1AG054710, TRIDC3BG008350, TRIDC1BG062600, TRIDC1BG062620, TRIDC5AG070840, TRIDC3AG038870, TRIDC4BG054720
